A KEGG organism pathway
Organism: Cinclus cinclus (white-throated dipper) (Eukaryotes > Animals > Birds > Passeriformes)
Projected from a reference pathway through KEGG orthologs, so not all of it need apply to this organism.
Only part of this genome's gene assignments is listed here.

Reactions
  Sulfate <=> Adenylyl sulfate. ATP + Sulfate <=> Diphosphate + Adenylyl sulfate (R00529, EC 2.7.7.4). Catalysed by 3'-phosphoadenosine 5'-phosphosulfate synthase: PAPSS1 (134044537), PAPSS2 (134046441).
  Adenylyl sulfate => 3'-Phosphoadenylyl sulfate. ATP + Adenylyl sulfate <=> ADP + 3'-Phosphoadenylyl sulfate (R00509, EC 2.7.1.25). Catalysed by 3'-phosphoadenosine 5'-phosphosulfate synthase: PAPSS1, PAPSS2.
  3'-Phosphoadenylyl sulfate => Adenylyl sulfate. 3'-Phosphoadenylyl sulfate + H2O <=> Adenylyl sulfate + Orthophosphate (R00508, EC 3.1.3.7). Catalysed by 3'(2'), 5'-bisphosphate nucleotidase: BPNT1 (134042181); Golgi-resident PAP phosphatase: BPNT2 (134049422).
  Sulfite => Sulfate. Sulfite + Oxygen + H2O <=> Sulfate + Hydrogen peroxide (R00533, EC 1.8.3.1). Catalysed by sulfite oxidase: SUOX (134054892).
  Hydrogen sulfide => S-Sulfanylglutathione. Hydrogen sulfide + Glutathione + Quinone <=> S-Sulfanylglutathione + Hydroquinone (R11929, EC 1.8.5.8). Catalysed by eukaryotic sulfide quinone oxidoreductase: SQOR (134049396).
  S-Sulfanylglutathione => Sulfite. S-Sulfanylglutathione + Oxygen + H2O <=> Glutathione + Sulfite (R08678, EC 1.13.11.18). Catalysed by sulfur dioxygenase: ETHE1 (134055922).
  Methanethiol => Hydrogen sulfide. Methanethiol + Oxygen + H2O <=> Hydrogen sulfide + Formaldehyde + Hydrogen peroxide (R01851, EC 1.8.3.4). Catalysed by methanethiol oxidase: 134055125, 134055128.
  Thiosulfate => Sulfite. Thiosulfate + Cyanide ion <=> Sulfite + Thiocyanate (R01931, EC 2.8.1.1). Catalysed by thiosulfate/3-mercaptopyruvate sulfurtransferase: 134043596, TST (134043598).

Name of this pathway: Sulfur metabolism - Cinclus cinclus (white-throated dipper)
KEGG pathway ccic00920
Class: Metabolism > Energy metabolism

Sulfur is an essential element for life and the metabolism of organic sulfur compounds plays an important role in the global sulfur cycle. Sulfur occurs in various oxidation states ranging from +6 in sulfate to -2 in sulfide (H2S). Sulfate reduction can occur in both an energy consuming assimilatory pathway and an energy producing dissimilatory pathway. The assimilatory pathway, which is found in a wide range of organisms, produces reduced sulfur compounds for the biosynthesis of S-containing amino acids and does not lead to direct excretion of sulfide. In the dissimilatory pathway, which is restricted to obligatory anaerobic bacterial and archaeal lineages, sulfate (or sulfur) is the terminal electron acceptor of the respiratory chain producing large quantities of inorganic sulfide. Both pathways start from the activation of sulfate by reaction with ATP to form adenylyl sulfate (APS). In the assimilatory pathway APS is converted to 3'-phosphoadenylyl sulfate (PAPS) and then reduced to sulfite, and sulfite is further reduced to sulfide by the assimilatory sulfite reductase. In the dissimilatory pathway APS is directly reduced to sulfite, and sulfite is further reduced to sulfide by the dissimilatory sulfite reductase. The capacity for oxidation of sulfur is quite widespread among bacteria and archaea, comprising phototrophs and chemolithoautotrophs. The SOX (sulfur-oxidation) system is a well-known sulfur oxidation pathway and is found in both photosynthetic and non-photosynthetic sulfur-oxidizing bacteria. Green sulfur bacteria and purple sulfur bacteria carry out anoxygenic photosynthesis with reduced sulfur compounds such as sulfide and elemental sulfur, as well as thiosulfate (in some species with the SOX system), as the electron donor for photoautotrophic growth. In some chemolithoautotrophic sulfur oxidizers (such as Thiobacillus denitrificans), it has been suggested that dissimilatory sulfur reduction enzymes operate in the reverse direction, forming a sulfur oxidation pathway from sulfite to APS and then to sulfate.
